Acarbose and validamycin biosynthesis - Candidatus Chlorohelix allophototropha
KEGG pathway call00525
Organism: Candidatus Chlorohelix allophototropha (Prokaryotes > Bacteria > Chloroflexota > Chlorohelix)
Projected from a reference pathway through KEGG orthologs, so not all of it need apply to this organism.
Class: Metabolism > Biosynthesis of other secondary metabolites

Reactions:
* D-Glucose 1-phosphate => dTDP-glucose. dTTP + D-Glucose 1-phosphate <=> Diphosphate + dTDP-glucose (R02328, EC 2.7.7.24). Catalysed by glucose-1-phosphate thymidylyltransferase: OZ401_002371, OZ401_003523.
* dTDP-glucose => dTDP-4-oxo-6-deoxy-D-glucose. dTDP-glucose <=> dTDP-4-oxo-6-deoxy-D-glucose + H2O (R06513, EC 4.2.1.46). Catalysed by dTDP-glucose 4,6-dehydratase: rfbB (OZ401_002372).
